# Dnm1
Organism: Rattus norvegicus (translated from human by orthology)
Evidence: text mining, prediction, high-throughput screens or automatic expansion of pathway diagrams; not curated as such by hand
Identifier: P21575
Protein name: Dynamin-1

Text-mined or predicted regulation:
- Phosphorylation at Ser774 by Cdk2 [KEA; PMID 17570479]; Gsk3b [KEA; PMID 17570479]; Mapk8 [KEA; PMID 17570479]
- Phosphorylation at Ser778 by Cdk1 [KEA; PMID 17570479]